Organism: Solanum lycopersicum
Source: MapMan bin assignment (MapMan store resource 539)

Catalytic protein (2):
- LOC101252161 (protein ECERIFERUM 2)
- LOC101245886 (protein ECERIFERUM 26-like)

MapMan bin: Lipid metabolism > fatty acid metabolism > endoplasmic reticulum-localized fatty acid elongase (FAE) system > very long chain fatty acid elongation
Identifier: 5.1.6.2
Parent bin: Lipid metabolism > fatty acid metabolism > endoplasmic reticulum-localized fatty acid elongase (FAE) system
Child terms with annotated genes: Lipid metabolism > fatty acid metabolism > endoplasmic reticulum-localized fatty acid elongase (FAE) system > very long chain fatty acid elongation > catalytic protein (CER2) (2)
